A KEGG organism pathway
Organism: Polymorphobacter sp. PAMC 29334 (Prokaryotes > Bacteria > Alphaproteobacteria > Polymorphobacter)
The steps and any description are KEGG's general ones. This genome's genes are matched to them by orthology.
Only part of this genome's gene assignments is listed here.

## Genes
  ligA (KZX46_17285): DNA ligase (NAD+) [K01972; EC 6.5.1.2]
  dnaG (KZX46_15890): DNA primase [K02316; EC 2.7.7.101]
  polA (KZX46_10190): DNA polymerase I [K02335; EC 2.7.7.7]
  dnaE (KZX46_15220): DNA polymerase III subunit alpha [K02337; EC 2.7.7.7]
  dnaN (KZX46_09010): DNA polymerase III subunit beta [K02338; EC 2.7.7.7]
  holA (KZX46_06995): DNA polymerase III subunit delta [K02340; EC 2.7.7.7]
  dnaQ (KZX46_07070): DNA polymerase III subunit epsilon [K02342; EC 2.7.7.7]
  rnhA (KZX46_05865): ribonuclease HI [K03469; EC 3.1.26.4]
  KZX46_05340: ribonuclease HII [K03470; EC 3.1.26.4]

The pathway described above: DNA replication - Polymorphobacter sp. PAMC 29334
KEGG pathway poq03030
Class: Genetic Information Processing > Replication and repair
